A KEGG organism pathway
Organism: Scyliorhinus canicula (smaller spotted catshark) (Eukaryotes > Animals > other Vertebrates > Cartilaginous fishes)
Projected from a reference pathway through KEGG orthologs, so not all of it need apply to this organism.

[Interactions and regulation (reference wiring, genes placed by orthology)]
* 119969747 [PABPC] binds tob1a group (tob1a, btg4, btg1, 119956348 [TOB], si:dkey-42i9.4, 119975242 [TOB], 119978188 [TOB]).
* 119969747 [PABPC] activates cnot7/cnot8.

[Genes]
* pnpt1 (119972555): polyribonucleotide nucleotidyltransferase [K00962; EC 2.7.7.8]
* 119974275: poly(A)-specific ribonuclease [K01148; EC 3.1.13.4]
* parn (119978938): poly(A)-specific ribonuclease [K01148; EC 3.1.13.4]
* eno1a (119979370): (RefSeq) enolase 1a, (alpha) isoform X1 [K01689; EC 4.2.1.11]
* 119979701: gamma-enolase [K01689; EC 4.2.1.11]
* exosc9 (119963354): exosome complex component RRP45 [K03678]
* exosc2 (119955712): exosome complex component RRP4 [K03679]
* hspa9 (119965071): (RefSeq) stress-70 protein, mitochondrial [K04043]
* hspd1 (119961777): (RefSeq) 60 kDa heat shock protein, mitochondrial [K04077; EC 5.6.1.7]
* exosc1 (119979740): exosome complex component CSL4 [K07573]
* cnot4b (119955123): CCR4-NOT transcription complex subunit 4 [K10643; EC 2.3.2.27]
* exosc4 (119964139): exosome complex component RRP41 [K11600]
* pan2 (119958176): PAB-dependent poly(A)-specific ribonuclease subunit 2 [K12571; EC 3.1.13.4]
* 119956267: CCR4-NOT transcription complex subunit 3 [K12580]
* cnot7 (119962881): CCR4-NOT transcription complex subunit 7/8 [K12581]
* cnot8 (119965278): CCR4-NOT transcription complex subunit 7/8 [K12581]
* dcps (119954058): m7GpppX diphosphatase [K12584; EC 3.6.1.59]
* dis3 (119977421): exosome complex exonuclease DIS3/RRP44 [K12585; EC 3.1.13.-]
* exosc8 (119977473): exosome complex component RRP43 [K12586]
* exosc6 (119971508): exosome complex component MTR3 [K12587]
* exosc7 (119965775): exosome complex component RRP42 [K12589]
* exosc5 (119957977): exosome complex component RRP46 [K12590]
* exosc10 (119979419): exosome complex exonuclease RRP6 [K12591; EC 3.1.13.-]
* c1d (119971564): exosome complex protein LRP1 [K12592]
* mphosph6 (119971154): M-phase phosphoprotein 6, animal type [K12593]
* zcchc7 (119970245): protein AIR1/2 [K12597]
* mtrex (119962811): ATP-dependent RNA helicase DOB1 [K12598; EC 5.6.2.6]
* skic2 (119976751): antiviral helicase SKI2 [K12599; EC 5.6.2.6]
* skic3 (119970504): superkiller protein 3 [K12600]
* skic8 (119956840): WD repeat-containing protein 61 [K12602]
* cnot6l (119963150): CCR4-NOT transcription complex subunit 6 [K12603; EC 3.1.13.4]
* 119965250: CCR4-NOT transcription complex subunit 6 [K12603; EC 3.1.13.4]
* cnot1 (119971510): CCR4-NOT transcription complex subunit 1 [K12604]
* cnot2 (119955010): CCR4-NOT transcription complex subunit 2 [K12605]
* cnot9 (119962337): CCR4-NOT transcription complex subunit 9 [K12606]
* cnot10 (119972853): CCR4-NOT transcription complex subunit 10 [K12607]
* dcp1b (119955322): mRNA-decapping enzyme 1B [K12611; EC 3.-.-.-]
* ddx6 (119954389): ATP-dependent RNA helicase DDX6/DHH1 [K12614; EC 5.6.2.7]
* edc4 (119970887): enhancer of mRNA-decapping protein 4 [K12616]
* patl1 (119967891): DNA topoisomerase 2-associated protein PAT1 [K12617]
* xrn1 (119976562): 5'-3' exoribonuclease 1 [K12618; EC 3.1.13.-]
* xrn2 (119970905): 5'-3' exoribonuclease 2 [K12619; EC 3.1.13.-]
* lsm1 (119979256): U6 snRNA-associated Sm-like protein LSm1 [K12620]
* lsm2 (119976044): U6 snRNA-associated Sm-like protein LSm2 [K12621]
* 119973630: U6 snRNA-associated Sm-like protein LSm3 [K12622]
* lsm5 (119972694): U6 snRNA-associated Sm-like protein LSm5 [K12624]
* lsm6 (119963197): U6 snRNA-associated Sm-like protein LSm6 [K12625]
* lsm7 (119953390): U6 snRNA-associated Sm-like protein LSm7 [K12626]
* lsm8 (119955129): U6 snRNA-associated Sm-like protein LSm8 [K12627]
* 119969747: LOW QUALITY PROTEIN: embryonic polyadenylate-binding protein-like [K13126]
* tob1a (119953340): protein Tob/BTG [K14443]
* btg4 (119954318): protein Tob/BTG [K14443]
* btg1 (119955305): protein Tob/BTG [K14443]
* 119956348: protein Tob/BTG [K14443]
* si:dkey-42i9.4 (119973931): protein Tob/BTG [K14443]
* 119975242: protein Tob/BTG [K14443]
* 119978188: protein Tob/BTG [K14443]
* 119961414: U8 snoRNA-decapping enzyme [K16855; EC 3.6.1.62, 3.6.1.64]
* dis3l (119974225): DIS3-like exonuclease 1 [K18681; EC 3.1.13.-]

The pathway described above: RNA degradation - Scyliorhinus canicula (smaller spotted catshark)
KEGG pathway scau03018
Class: Genetic Information Processing > Folding, sorting and degradation
